Organism: Sorghum bicolor
Source: MapMan bin assignment (PLAZA 5.0)

Genes assigned to this bin (1):
- LOC8066857 (homogentisate 1,2-dioxygenase)

MapMan bin: Amino acid metabolism > degradation > aromatic amino acid > tyrosine > homogentisate dioxygenase
Identifier: 4.2.8.4.2
Parent bin: Amino acid metabolism > degradation > aromatic amino acid > tyrosine
